Organism: Rubrivirga marina. Proteins placed by automatic annotation (unreviewed entries).

Member: mannonate dehydratase (EC 4.2.1.8). Genes: uxuA (BSZ37_02385, A0A271IVZ7)
  D-mannonate = 2-dehydro-3-deoxy-D-gluconate + H2O [RHEA:20097]
Member: glucuronate isomerase (EC 5.3.1.12). Genes: uxaC (BSZ37_02530, A0A271IWA0)
  aldehydo-D-galacturonate = keto-D-tagaturonate [RHEA:27702]
  D-glucuronate = D-fructuronate [RHEA:13049]

Pathway: pentose and glucuronate interconversion (carbohydrate metabolism) in Rubrivirga marina.
